Organism: Catharanthus roseus
Source: CroseusCyc enzyme list, placed on PMN pathways by enzyme name (computationally predicted pathway/genome database)

Reactions in order:
1. ATP + β-D-fructofuranose 6-phosphate => H+ + ADP + β-D-fructofuranose 1,6-bisphosphate (EC 2.7.1.11)
   enzyme: 6-phosphofructokinase, encoded by CRO_112478, CRO_112206, CRO_138887, CRO_127812, CRO_107693, CRO_134431, CRO_139216, CRO_108355
2. β-D-fructofuranose 6-phosphate + diphosphate => H+ + phosphate + β-D-fructofuranose 1,6-bisphosphate (EC 2.7.1.90)
   enzyme: diphosphate:fructose-6-phosphate 1-phosphotransferase, encoded by CRO_124391, CRO_110659, CRO_102038
3. β-D-fructofuranose 1,6-bisphosphate <=> glycerone phosphate + D-glyceraldehyde 3-phosphate (EC 4.1.2.13)
   enzyme: fructose-bisphosphate aldolase, encoded by CRO_127565, CRO_121258, CRO_138563, CRO_116572, CRO_132239
   follows step 1
4. glycerone phosphate <=> D-glyceraldehyde 3-phosphate (EC 5.3.1.1)
   enzyme: triose-phosphate isomerase, encoded by CRO_133573, CRO_112998, CRO_131600
5. D-glyceraldehyde 3-phosphate + phosphate + NAD+ <=> H+ + 3-phospho-D-glyceroyl phosphate + NADH (EC 1.2.1.12)
   enzyme: glyceraldehyde-3-phosphate dehydrogenase, encoded by CRO_138668, CRO_134087, CRO_120072, CRO_134891, CRO_139074, CRO_110686, CRO_101154
   follows step 3
6. 3-phospho-D-glyceroyl phosphate + ADP <=> 3-phospho-D-glycerate + ATP (EC 2.7.2.3)
   enzyme: phosphoglycerate kinase, encoded by CRO_138657, CRO_138658, CRO_111371
7. D-glyceraldehyde 3-phosphate + NADP+ + H2O => 2 H+ + 3-phospho-D-glycerate + NADPH (EC 1.2.1.9)
   enzyme: NADP-dependent glyceraldehyde-3-phosphate dehydrogenase, encoded by CRO_126348
   follows step 4
8. 3-phospho-D-glycerate <=> 2-phospho-D-glycerate (EC 5.4.2.12)
   enzyme: 2,3-bisphosphoglycerate-independent phosphoglycerate mutase, encoded by CRO_137372, CRO_116475, CRO_132974
   follows step 6
9. 2-phospho-D-glycerate <=> phosphoenolpyruvate + H2O (EC 4.2.1.11)
   enzyme: enolase, encoded by CRO_103014, CRO_138984
10. H+ + phosphoenolpyruvate + ADP => pyruvate + ATP (EC 2.7.1.40)
   enzyme: pyruvate kinase, encoded by CRO_128409, CRO_139487, CRO_118014, CRO_121676, CRO_139005, CRO_111035, CRO_124935, CRO_130957, CRO_101611
11. coenzyme A + a [pyruvate dehydrogenase E2 protein] N6-S-acetyldihydrolipoyl-L-lysine => acetyl-CoA + a [pyruvate dehydrogenase E2 protein] N6-dihydrolipoyl-L-lysine (EC 2.3.1.12)
   enzyme: lipoate acetyltransferase, encoded by CRO_115888, CRO_127043, CRO_130928, CRO_105417
   follows step 13
12. a [pyruvate dehydrogenase E2 protein] N6-dihydrolipoyl-L-lysine + NAD+ => a [pyruvate dehydrogenase E2 protein] N6-lipoyl-L-lysine + NADH + H+ (EC 1.8.1.4)
   enzyme: dihydrolipoamide dehydrogenase, encoded by CRO_134251, CRO_134324, CRO_133738
13. pyruvate + a [pyruvate dehydrogenase E2 protein] N6-lipoyl-L-lysine + H+ => a [pyruvate dehydrogenase E2 protein] N6-S-acetyldihydrolipoyl-L-lysine + CO2 (EC 1.2.4.1)
   enzyme: pyruvate:[dihydrolipoyllysine-residue acetyltransferase]-lipoyllysine 2-oxidoreductase, encoded by CRO_106053, CRO_128592, CRO_139068, CRO_139080, CRO_110143, CRO_110145, CRO_130929, CRO_126984
14. fumarate + H2O <=> (S)-malate (EC 4.2.1.2)
   enzyme: fumarase C, encoded by CRO_119181
   follows step 22
15. (S)-malate + NAD+ <=> oxaloacetate + NADH + H+ (EC 1.1.1.37)
   enzyme: malate dehydrogenase, encoded by CRO_131247, CRO_137227, CRO_127265, CRO_126751, CRO_119619, CRO_119620, CRO_129163, CRO_139213, CRO_110084, CRO_110085, CRO_133466, CRO_117702
16. acetyl-CoA + H2O + oxaloacetate => citrate + coenzyme A + H+ (EC 2.3.3.3, 2.3.3.16, 2.3.3.1)
   enzyme: citrate synthase, encoded by CRO_104930, CRO_103851
17. citrate <=> cis-aconitate + H2O (EC 4.2.1.3)
   enzyme: aconitase, encoded by CRO_125325, CRO_127751
18. cis-aconitate + H2O <=> D-threo-isocitrate (EC 4.2.1.3)
   enzyme: aconitase, encoded by CRO_125325, CRO_127751
19. NAD+ + D-threo-isocitrate => 2-oxoglutarate + NADH + CO2 (EC 1.1.1.286, 1.1.1.41)
   enzyme: isocitrate dehydrogenase, encoded by CRO_137942, CRO_104958, CRO_106131, CRO_111357
20. 2-oxoglutarate + coenzyme A + NAD+ => succinyl-CoA + CO2 + NADH (EC 1.2.1.105)
   no enzyme is linked to this step in the database
21. succinyl-CoA + ADP + phosphate <=> succinate + coenzyme A + ATP (EC 6.2.1.5)
   enzyme: succinyl-CoA synthetase, encoded by CRO_117093, CRO_105927
22. an electron-transfer quinone + succinate [in] <=> an electron-transfer quinol + fumarate [in] (EC 1.3.5.1; location: inner membrane (sensu Gram-negative Bacteria))
   enzyme: succinate dehydrogenase, encoded by CRO_121351, CRO_115368, CRO_134022, CRO_116682, CRO_121553, CRO_127956, CRO_102293

Genes (89): CRO_112478, CRO_112206, CRO_138887, CRO_127812, CRO_107693, CRO_134431, CRO_139216, CRO_108355, CRO_124391, CRO_110659, CRO_102038, CRO_127565, CRO_121258, CRO_138563, CRO_116572, CRO_132239, CRO_133573, CRO_112998, CRO_131600, CRO_138668, CRO_134087, CRO_120072, CRO_134891, CRO_139074, CRO_110686, CRO_101154, CRO_138657, CRO_138658, CRO_111371, CRO_126348, CRO_137372, CRO_116475, CRO_132974, CRO_103014, CRO_138984, CRO_128409, CRO_139487, CRO_118014, CRO_121676, CRO_139005, CRO_111035, CRO_124935, CRO_130957, CRO_101611, CRO_115888, CRO_127043, CRO_130928, CRO_105417, CRO_134251, CRO_134324, CRO_133738, CRO_106053, CRO_128592, CRO_139068, CRO_139080, CRO_110143, CRO_110145, CRO_130929, CRO_126984, CRO_119181, CRO_131247, CRO_137227, CRO_127265, CRO_126751, CRO_119619, CRO_119620, CRO_129163, CRO_139213, CRO_110084, CRO_110085, CRO_133466, CRO_117702, CRO_104930, CRO_103851, CRO_125325, CRO_127751, CRO_137942, CRO_104958, CRO_106131, CRO_111357, CRO_117093, CRO_105927, CRO_121351, CRO_115368, CRO_134022, CRO_116682, CRO_121553, CRO_127956, CRO_102293

This is the pathway superpathway of cytosolic glycolysis (plants), pyruvate dehydrogenase and TCA cycle

Identifier: PWY-5464
Pathway class: Generation of Precursor Metabolites and Energy
Sub-pathways: TCA cycle II (plants and fungi); glycolysis IV (plant cytosol); pyruvate decarboxylation to acetyl CoA
Linked pathways: β-D-fructofuranose 6-phosphate -> sucrose degradation III (sucrose invertase)
Expected taxonomic range: Viridiplantae
Evidence in the reference record: author statement, experimental
References: PMID 16798850

Summary (from the reference record of this pathway):
The glycolysis pathway represented here is also known as the 'Embden-Meyerhof-Parnas pathway'. First identified in yeast cells and mammalian tissue, it is now also seen as the 'central' metabolic pathway in plants, and can be found, if at least in part, in all organisms. Glycolysis has evolved as a catabolic anaerobic pathway that fulfills two essential functions: i) it oxidizes hexoses to generate ATP, reductants and pyruvate, and ii) it is an amphibolic pathway (pathway that involves both catabolism and anabolism) because it can reversibly produce hexoses from various low-molecular weight molecules. The ultimate purpose of the pathway is to convert carbon in its reduced form in storage carbohydrates (e.g. glycogen, starch and simpler carbohydrates such as sucrose, D-glucose and D-galactose). In plants, glycolysis is the predominant pathway fueling respiration (see TCA cycle) because, unlike animal mitochondria, plant mitochondria rarely respire fatty acids. In plants, this pathway occurs in two different subcellular locations: the cytosol and plastids, which are the sites of sucrose degradation III and starch degradation II, respectively. Whereas the plastidic glycolysis pathway (see glycolysis I) is identical to the conventional microbial glycolysis, the cytosolic pathway (i.e. this pathway) is slightly modified. These pathways can interact with one another though the action of highly selective transporters present in the inner plastid envelope. In chloroplasts in the dark, as well as in plastids of non-photosynthetic tissues, the primary function of glycolysis I is the degradation of starch to generate carbon skeletons, reductants and ATP for anabolic pathways such as that of fatty acid biosynthesis initiation I via acetyl-CoA biosynthesis (from pyruvate). In the cytosol, the same products are generated from the degradation of sucrose. The pathway starts with β-D-glucose-6-phosphate, which is made available from a variety of sources (in the plant plastids, it results from starch degradation II). The first committed step of glycolysis is the reversible conversion of β-D-glucose-6-phosphate into D-fructose-6-phosphate by an hexose phosphate isomerase, which changes the pyranose configuration of glucose into the furanose configuration of fructose. The second step is catalyzed by a phosphofructokinase in the presence of ATP; this step is irreversible (in the cytosol of plants, see sucrose degradation III, an alternative enzyme uses diphosphate instead of ATP). The third step is catalyzed by an aldolase which cleaves fructose-1,6-bisphosphate into interconvertable (they are keto-enol tautomers) two three-carbon fragments: D-glyceraldehyde-3-phosphate and dihydroxyacetone phosphate. The interconversion of these tautomers is facilitated by a triose phosphate isomerase. The following reaction, which adds one phosphate residue to D-glyceraldehyde-3-phosphate to form 1,3-bisphospho-D-glycerate, is freely reversible and requires NAD+ and phosphate. The next step releases one molecule of ATP during the conversion of 1,3-bisphospho-D-glycerate into 3-phospho-D-glycerate by a Mg2+-dependent glyceraldehyde-3-phosphate kinase. The next step requires little energy change and leads to the reversible transfer of a phosphate group from the 3- to the 2-hydroxyl group of glycerate, leading to the formation of 2-phospho-D-glycerate. The removal of a molecule of water by an enolase in the presence of Mg2+ converts 2-phospho-D-glycerate into phosphoenolpyruvate. The final step of glycolysis involves the ketolization of phosphoenolpyruvate to pyruvate by a pyruvate kinase, leading to the release of a molecule of ATP. In the cytosol, there are two alternative reactions to the plastidic pathway: EC 2.7.1.90 and EC 1.2.1.9. The former represents an alternative to EC 2.7.1.11; this reaction utilizes diphosphate rather than ATP to convert D-fructose-6-phosphate to fructose-1,6-bisphosphate. The plant cytosol lacks soluble inorganic alkaline pyrophosphatases (PPiases) and, consequently, contains higher concentrations of diphosphate (up to 0.3 mM ). It has been proposed that the utilization of pyrophosphate rather than that of ATP in glycolysis is favored under nutritional Pi deprivation or oxygen deficiency [PMID 15012287]. The latter reaction, EC 1.2.1.9, provides a bypass between D-glyceraldehyde-3-phosphate and 3-phospho-D-glycerate, which allows for their conversion without phosphorylation by a non-phosphorylating glyceraldehyde 3-P dehydrogenase [PMID 15012287, 16927206]. This reaction produces NADPH but not ATP. The overall process, which requires the initial investment of one molecule of ATP to produce fructose-1,6-bisphosphate, yields four molecules of ATP and two molecules of NADH for every molecule of hexose fed to the system. The fate of the final product of glycolysis, pyruvate, depends on the state of the oxygen supply and can be consumed, for example, by the TCA cycle via the formation acetyl-CoA in aerobic conditions, or degraded to ethanol or lactate under anaerobic conditions (see sucrose degradation to ethanol and lactate (anaerobic)).
